A KEGG organism pathway
Organism: Mycoplasma feriruminatoris (Prokaryotes > Bacteria > Mycoplasmatota > Mycoplasma)
Genes are placed on KEGG's reference pathway by orthology. The organism may not use every step.

Reactions
- L-Tyrosine => L-Tyrosyl-tRNA(Tyr). ATP + L-Tyrosine + tRNA(Tyr) <=> AMP + Diphosphate + L-Tyrosyl-tRNA(Tyr) (R02918, EC 6.1.1.1). Catalysed by tyrosyl-tRNA synthetase: tyrS (D500_00274).
- L-Alanine => L-Alanyl-tRNA. ATP + L-Alanine + tRNA(Ala) <=> AMP + Diphosphate + L-Alanyl-tRNA (R03038, EC 6.1.1.7). Catalysed by alanyl-tRNA synthetase: alaS (D500_00737).
- L-Arginine => L-Arginyl-tRNA(Arg). ATP + L-Arginine + tRNA(Arg) <=> AMP + Diphosphate + L-Arginyl-tRNA(Arg) (R03646, EC 6.1.1.19). Catalysed by arginyl-tRNA synthetase: argS (D500_00362).
- L-Asparagine => L-Asparaginyl-tRNA(Asn). ATP + L-Asparagine + tRNA(Asn) <=> AMP + Diphosphate + L-Asparaginyl-tRNA(Asn) (R03648, EC 6.1.1.22). Catalysed by asparaginyl-tRNA synthetase: asnS (D500_00072).
- L-Asparaginyl-tRNA(Asn) => L-Aspartyl-tRNA(Asn). L-Asparaginyl-tRNA(Asn) + L-Glutamate + Orthophosphate + ADP <=> L-Aspartyl-tRNA(Asn) + L-Glutamine + ATP + H2O (R04212, EC 6.3.5.6). Catalysed by aspartyl-tRNA(Asn)/glutamyl-tRNA(Gln) amidotransferase subunit A: D500_00200; aspartyl-tRNA(Asn)/glutamyl-tRNA(Gln) amidotransferase subunit B: gatB (D500_00201); aspartyl-tRNA(Asn)/glutamyl-tRNA(Gln) amidotransferase subunit C: gatC (D500_00199).
- L-Cysteine => L-Cysteinyl-tRNA(Cys). ATP + L-Cysteine + tRNA(Cys) <=> AMP + Diphosphate + L-Cysteinyl-tRNA(Cys) (R03650, EC 6.1.1.16). Catalysed by cysteinyl-tRNA synthetase: cysS (D500_00844).
- L-Glutamate => L-Glutamyl-tRNA(Gln). ATP + L-Glutamate + tRNA(Gln) <=> AMP + Diphosphate + L-Glutamyl-tRNA(Gln) (R03651, EC 6.1.1.24). Catalysed by nondiscriminating glutamyl-tRNA synthetase: gltX (D500_00120).
- Glutaminyl-tRNA => L-Glutamyl-tRNA(Gln). Glutaminyl-tRNA + L-Glutamate + Orthophosphate + ADP <=> L-Glutamyl-tRNA(Gln) + L-Glutamine + ATP + H2O (R03905, EC 6.3.5.7). Catalysed by aspartyl-tRNA(Asn)/glutamyl-tRNA(Gln) amidotransferase subunit A: D500_00200; aspartyl-tRNA(Asn)/glutamyl-tRNA(Gln) amidotransferase subunit B: gatB; aspartyl-tRNA(Asn)/glutamyl-tRNA(Gln) amidotransferase subunit C: gatC.
- Glycine => Glycyl-tRNA(Gly). ATP + Glycine + tRNA(Gly) <=> AMP + Diphosphate + Glycyl-tRNA(Gly) (R03654, EC 6.1.1.14). Catalysed by glycyl-tRNA synthetase: glyS (D500_00504).
- L-Histidine => L-Histidyl-tRNA(His). ATP + L-Histidine + tRNA(His) <=> AMP + Diphosphate + L-Histidyl-tRNA(His) (R03655, EC 6.1.1.21). Catalysed by histidyl-tRNA synthetase: hisS (D500_00618).
- L-Isoleucine => L-Isoleucyl-tRNA(Ile). ATP + L-Isoleucine + tRNA(Ile) <=> AMP + Diphosphate + L-Isoleucyl-tRNA(Ile) (R03656, EC 6.1.1.5). Catalysed by isoleucyl-tRNA synthetase: ileS (D500_00378).
- L-Leucine => L-Leucyl-tRNA. ATP + L-Leucine + tRNA(Leu) <=> AMP + Diphosphate + L-Leucyl-tRNA (R03657, EC 6.1.1.4). Catalysed by leucyl-tRNA synthetase: leuS (D500_00253).
- L-Lysine => L-Lysyl-tRNA. ATP + L-Lysine + tRNA(Lys) <=> AMP + Diphosphate + L-Lysyl-tRNA (R03658, EC 6.1.1.6). Catalysed by lysyl-tRNA synthetase, class II: lysS (D500_00060).
- L-Methionine => L-Methionyl-tRNA. ATP + L-Methionine + tRNA(Met) <=> AMP + Diphosphate + L-Methionyl-tRNA (R03659, EC 6.1.1.10). Catalysed by methionyl-tRNA synthetase: metG (D500_00013).
- L-Methionyl-tRNA + 10-Formyltetrahydrofolate <=> Tetrahydrofolate + N-Formylmethionyl-tRNA (R03940, EC 2.1.2.9). Catalysed by methionyl-tRNA formyltransferase: fmt (D500_00518).
- L-Phenylalanine => L-Phenylalanyl-tRNA(Phe). ATP + L-Phenylalanine + tRNA(Phe) <=> AMP + Diphosphate + L-Phenylalanyl-tRNA(Phe) (R03660, EC 6.1.1.20). Catalysed by phenylalanyl-tRNA synthetase alpha chain: pheS (D500_00368); phenylalanyl-tRNA synthetase beta chain: pheT (D500_00369).
- L-Proline => L-Prolyl-tRNA(Pro). ATP + L-Proline + tRNA(Pro) <=> AMP + Diphosphate + L-Prolyl-tRNA(Pro) (R03661, EC 6.1.1.15). Catalysed by prolyl-tRNA synthetase: proS (D500_00624).
- L-Serine => L-Seryl-tRNA(Ser). ATP + L-Serine + tRNA(Ser) <=> AMP + Diphosphate + L-Seryl-tRNA(Ser) (R03662, EC 6.1.1.11). Catalysed by seryl-tRNA synthetase: serS (D500_00057).
- L-Threonine => L-Threonyl-tRNA(Thr). ATP + L-Threonine + tRNA(Thr) <=> AMP + Diphosphate + L-Threonyl-tRNA(Thr) (R03663, EC 6.1.1.3). Catalysed by threonyl-tRNA synthetase: thrS (D500_00683).
- L-Tryptophan => L-Tryptophanyl-tRNA(Trp). ATP + L-Tryptophan + tRNA(Trp) <=> AMP + Diphosphate + L-Tryptophanyl-tRNA(Trp) (R03664, EC 6.1.1.2). Catalysed by tryptophanyl-tRNA synthetase: trpS (D500_00597).
- L-Valine => L-Valyl-tRNA(Val). ATP + L-Valine + tRNA(Val) <=> AMP + Diphosphate + L-Valyl-tRNA(Val) (R03665, EC 6.1.1.9). Catalysed by valyl-tRNA synthetase: valS (D500_00641).
- L-Aspartate => L-Aspartyl-tRNA(Asp). tRNA(Asp) + L-Aspartate + ATP <=> L-Aspartyl-tRNA(Asp) + Diphosphate + AMP (R05577, EC 6.1.1.12). Catalysed by aspartyl-tRNA synthetase: aspS (D500_00619).
- L-Glutamate => L-Glutamyl-tRNA(Glu). tRNA(Glu) + L-Glutamate + ATP <=> L-Glutamyl-tRNA(Glu) + Diphosphate + AMP (R05578, EC 6.1.1.24). Catalysed by nondiscriminating glutamyl-tRNA synthetase: gltX.
- L-Serine => L-Seryl-tRNA(Sec). ATP + L-Serine + tRNA(Sec) <=> AMP + Diphosphate + L-Seryl-tRNA(Sec) (R08218, EC 6.1.1.11). Catalysed by seryl-tRNA synthetase: serS.

Other genes on the map
- D500_00207: tRNA Asn [K14220]
- D500_00158: tRNA Asp [K14221]
- D500_00896: tRNA Cys [K14222]
- D500_00390: tRNA Gln [K14223]
- D500_00208: tRNA Glu [K14224]
- D500_00263: tRNA His [K14226]
- D500_00252: tRNA Ile [K14227]
- D500_00157: tRNA Phe [K14231]
- D500_00164: tRNA Pro [K14232]
- D500_00269: tRNA Trp [K14235]
- D500_00389: tRNA Tyr [K14236]
- D500_00268: tRNA Sec [K14238]

Name of this pathway: Aminoacyl-tRNA biosynthesis - Mycoplasma feriruminatoris
KEGG pathway mfer00970
Class: Genetic Information Processing > Translation
